Ras signaling pathway - Suncus etruscus (white-toothed pygmy shrew)
KEGG pathway setr04014
Organism: Suncus etruscus (white-toothed pygmy shrew) (Eukaryotes > Animals > Mammals > Eulipotyphla)
Projected from a reference pathway through KEGG orthologs, so not all of it need apply to this organism.
Class: Environmental Information Processing > Signal transduction

The Ras proteins are GTPases that function as molecular switches for signaling pathways regulating cell proliferation, survival, growth, migration, differentiation or cytoskeletal dynamism. Ras proteins transduce signals from extracellular growth factors by cycling between inactive GDP-bound and active GTP-bound states. The exchange of GTP for GDP on RAS is regulated by guanine nucleotide exchange factors (GEFs) and GTPase-activating proteins (GAPs). Activated RAS (RAS-GTP) regulates multiple cellular functions through effectors including Raf, phosphatidylinositol 3-kinase (PI3K) and Ral guanine nucleotide-dissociation stimulator (RALGDS).

Interactions and regulation (reference wiring, genes placed by orthology):
GDP binds HRAS group (HRAS, KRAS, NRAS, MRAS, RRAS, RRAS2).
NF1 activates HRAS group.
HRAS group activates RASSF1, RASSF5, TIAM1, PIK3CB group (PIK3CB, PIK3CA, PIK3CD, PIK3R2, PIK3R3, PIK3R1), AFDN, RAF1, RALGDS, RGL1, RGL2, PLCE1, RIN1 and RALBP1.
HRAS group inhibits BRAP and RAPGEF5.
RASSF5 activates STK4.
RASSF1 activates STK4 and TIAM1.
RASSF1 binds RASSF5.
STK4 binds STK4.
TIAM1 activates RAC1/RAC2/RAC3.
RAC1/RAC2/RAC3 activates PAK1 group (PAK1, PAK2, PAK3, PAK4, PAK5, PAK6, 126017532 [PAK1], 126022427 [PAK2]) and RHOA.
PIK3CB group activates RAC1/RAC2/RAC3.
PIK3CB group activates Phosphatidylinositol-3,4,5-trisphosphate.
Phosphatidylinositol-3,4,5-trisphosphate activates TIAM1 and AKT3/AKT1/AKT2.
AKT3/AKT1/AKT2 activates IKBKG/CHUK/IKBKB.
AKT3/AKT1/AKT2 inhibits BAD and RALGAPA1/RALGAPA2/RALGAPB by phosphorylation.
AKT3/AKT1/AKT2 inhibits FOXO4.
BAD inhibits BCL2L1.
IKBKG/CHUK/IKBKB activates NFKB1/RELA.
RALGAPA1/RALGAPA2/RALGAPB inhibits RALA/RALB.
RALA/RALB activates MAPK9/MAPK10/MAPK8, EXOC2, PLD1/PLD2 and RALBP1.
EXOC2 activates TBK1.
TBK1 activates REL.
RALBP1 activates CDC42 group (CDC42, 125994825 [CDC42], 126024665 [CDC42], 125998704 [CDC42], 126018299 [CDC42], 126028736 [CDC42]) and RAC1/RAC2/RAC3.
CDC42 group activates MAPK9/MAPK10/MAPK8.
RGL2 activates RALA/RALB.
RGL1 activates RALA/RALB.
RALGDS activates RALA/RALB.
RAF1 activates MAP2K1/MAP2K2 by phosphorylation.
MAP2K1/MAP2K2 activates MAPK3/MAPK1 by phosphorylation.
MAPK3/MAPK1 activates PLA1A group (PLA1A, PLA2G3, PLA2G5, PLA2G12B, PLA2G2C, PLA2G2F, PLA2G2D, PLA2G2E, PLA2G1B, PLA2G4A, PLA2G4B, PLA2G4D, PLA2G4F, PLA2G4E, PLA2G6, 126006641 [PLA2G], 126006645 [PLA2G], 126006985 [PLA2G], 126006987 [PLA2G], 126006989 [PLA2G], 126001022 [PLA2G], 126001611 [PLA2G], 126001612 [PLA2G], 126017864 [PLA2G16], 126018770 [PLA2G16]), ELK1 and ETS1/ETS2.
RAPGEF5 activates RAP1A/RAP1B/126006387 [RAP1B].
BRAP inhibits KSR1/KSR2.
PLCE1 activates Diacylglycerol and D-myo-Inositol 1,4,5-trisphosphate.
Diacylglycerol activates PRKCA/PRKCB/PRKCG.
RALBP1 activates ARF6.
ARF6 activates RAC1.
RIN1 activates ABL1/ABL2 and RAB5A/RAB5B/RAB5C.
RASA1 group (RASA1, RASA2, RASA3, RASA4B, SYNGAP1, RASAL1, RALGPS2, RASAL3) activates HRAS group.
EGF group (EGF, TGFA, FGF1, FGF2, FGF18, FGF17, FGF8, FGF22, FGF9, FGF6, FGF20, FGF5, FGF10, FGF3, FGF4, FGF7, FGF19, FGF21, FGF23, NGF, BDNF, NTF3, NTF4, INS, IGF1, IGF2, PDGFA, PDGFB, PDGFC, PDGFD, CSF1, KITLG, FLT3LG, VEGFA, VEGFB, PGF, VEGFC, VEGFD, HGF, ANGPT1, ANGPT2, ANGPT4, EFNA5, EFNA2, EFNA3, EFNA1, EFNA4) activates EGFR group (EGFR, FGFR1, FGFR2, FGFR3, FGFR4, NGFR, NTRK1, NTRK2, INSR, IGF1R, PDGFRA, PDGFRB, CSF1R, KIT, FLT3, FLT1, FLT4, KDR, MET, TEK, EPHA2).
EGFR group activates SHC1 group (SHC1, SHC2, SHC3, SHC4).
SHC1 group binds GRB2.
GRB2 binds GAB1/GAB2 and PTPN11/126002199 [PTPN11].
GRB2 activates SOS1/SOS2.
SOS1/SOS2 activates HRAS group.
HTR7 activates GNB1 group (GNB1, GNB2, GNB3, GNB4, GNB5, GNG2, GNG3, GNG4, GNG5, GNG7, GNG8, GNG10, GNG11, GNG14, GNG12, GNG13, GNGT1, GNGT2, 126026239 [GNG5], 126020263 [GNG10], 126003829 [GNG10], 126023960 [GNG10], 126033760 [GNG10], 125999484 [GNG10], 126000312 [GNG10], 126010869 [GNG10], 126010895 [GNG10], 126020118 [GNG10]).
HTR7 indirectly activates 3',5'-Cyclic AMP and Calcium cation.
3',5'-Cyclic AMP activates PRKACA/PRKACB.
PRKACA/PRKACB activates RASGRF1/RASGRF2 by phosphorylation.
RASGRF1/RASGRF2 activates HRAS group.
GNB1 group activates RASGRF1/RASGRF2.
Calcium cation activates CALM1 group (CALM1, CALM2, CALML4, CALM3, 126013297 [CALM], 126013298 [CALM], 126031280 [CALM], 126001307 [CALM]).
CALM1 group activates RASGRF1/RASGRF2.
126024149 [ZAP70] activates LAT.
LAT activates PLCG1/PLCG2.
PLCG1/PLCG2 activates Diacylglycerol.
Diacylglycerol indirectly activates RASGRP1 group (RASGRP1, RASGRP2, RASGRP3, RASGRP4).
RASGRP1 group activates HRAS group.
GTP binds HRAS group.
SHOC2 binds HRAS group and RAF1.
SOS1/SOS2 activates HRAS/KRAS/NRAS and MRAS.
MRAS activates RASSF5, PIK3CB group, AFDN and RAPGEF5.
HRAS/KRAS/NRAS activates RASSF5, TIAM1, PIK3CB group, AFDN, RAF1, BRAP, RALGDS, PLCE1 and RIN1.
RASGRP1 group activates HRAS/KRAS/NRAS.
RASGRF1 activates HRAS/KRAS/NRAS, MRAS and RRAS.
RRAS activates RASSF5, PIK3CB group, RAF1, RALGDS, PLCE1 and RALBP1.

Genes:
EGF (126027570): pro-epidermal growth factor [K04357]
TGFA (126024677): protransforming growth factor alpha [K08774]
FGF1 (126027928): fibroblast growth factor 1 [K18496]
FGF2 (126003833): fibroblast growth factor 2 [K18497]
FGF18 (126011901): fibroblast growth factor 18 [K04358]
FGF17 (126003322): fibroblast growth factor 17 isoform X1 [K04358]
FGF8 (125994821): fibroblast growth factor 8 isoform X1 [K04358]
FGF22 (126030532): fibroblast growth factor 22 [K04358]
FGF9 (126015702): fibroblast growth factor 9 [K04358]
FGF6 (126006634): LOW QUALITY PROTEIN: fibroblast growth factor 6 [K04358]
FGF20 (126006877): fibroblast growth factor 20 [K04358]
FGF5 (126032628): fibroblast growth factor 5 [K04358]
FGF10 (126001075): fibroblast growth factor 10 [K04358]
FGF3 (126018801): fibroblast growth factor 3 [K04358]
FGF4 (126019083): fibroblast growth factor 4 [K04358]
FGF7 (126020032): fibroblast growth factor 7 [K04358]
FGF19 (126018800): fibroblast growth factor 19 [K22603]
FGF21 (126028612): fibroblast growth factor 21 [K22429]
FGF23 (126006944): fibroblast growth factor 23 [K22428]
NGF (125997353): beta-nerve growth factor [K02582]
BDNF (126019007): LOW QUALITY PROTEIN: brain-derived neurotrophic factor [K04355]
NTF3 (126006607): neurotrophin-3 [K04356]
NTF4 (126027220): neurotrophin-4 [K12457]
INS (126019098): insulin [K04526]
IGF1 (126022310): insulin-like growth factor I isoform X1 [K05459]
IGF2 (126019086): insulin-like growth factor II isoform X1 [K13769]
PDGFA (126030482): platelet-derived growth factor subunit A isoform X1 [K04359]
PDGFB (126006376): platelet-derived growth factor subunit B [K17386]
PDGFC (126003432): platelet-derived growth factor C [K05450]
PDGFD (126016055): platelet-derived growth factor D isoform X1 [K05450]
CSF1 (125997278): macrophage colony-stimulating factor 1 isoform X1 [K05453]
KITLG (126022954): kit ligand [K05461]
FLT3LG (126028621): fms-related tyrosine kinase 3 ligand [K05454]
VEGFA (125996266): vascular endothelial growth factor A [K05448]
VEGFB (126017939): vascular endothelial growth factor B isoform X1 [K16858]
PGF (126004091): placenta growth factor [K16859]
VEGFC (126007180): vascular endothelial growth factor C [K05449]
VEGFD (125998737): vascular endothelial growth factor D [K05449]
HGF (126008496): hepatocyte growth factor isoform X1 [K05460]
ANGPT1 (126009505): angiopoietin-1 [K05465]
ANGPT2 (126033630): angiopoietin-2 [K05466]
ANGPT4 (126017359): angiopoietin-4 isoform X1 [K05467]
EFNA5 (126001958): ephrin-A5 isoform X1 [K05462]
EFNA2 (126029639): ephrin-A2 [K05462]
EFNA3 (126020759): ephrin-A3 isoform X1 [K05462]
EFNA1 (126020762): ephrin-A1 [K05462]
EFNA4 (126020137): ephrin-A4 [K05462]
EGFR (126013961): epidermal growth factor receptor [K04361; EC 2.7.10.1]
FGFR1 (126006406): fibroblast growth factor receptor 1 isoform X1 [K04362; EC 2.7.10.1]
FGFR2 (125994891): fibroblast growth factor receptor 2 isoform X1 [K05093; EC 2.7.10.1]
FGFR3 (126032236): fibroblast growth factor receptor 3 [K05094; EC 2.7.10.1]
FGFR4 (126012016): fibroblast growth factor receptor 4 [K05095; EC 2.7.10.1]
NGFR (126018196): LOW QUALITY PROTEIN: tumor necrosis factor receptor superfamily member 16 [K02583]
NTRK1 (126020472): high affinity nerve growth factor receptor isoform X1 [K03176; EC 2.7.10.1]
NTRK2 (126004189): BDNF/NT-3 growth factors receptor isoform X1 [K04360; EC 2.7.10.1]
INSR (126031127): insulin receptor [K04527; EC 2.7.10.1]
IGF1R (126021814): insulin-like growth factor 1 receptor [K05087; EC 2.7.10.1]
PDGFRA (126032431): platelet-derived growth factor receptor alpha [K04363; EC 2.7.10.1]
PDGFRB (126006402): platelet-derived growth factor receptor beta [K05089; EC 2.7.10.1]
CSF1R (126006483): macrophage colony-stimulating factor 1 receptor [K05090; EC 2.7.10.1]
KIT (126032299): mast/stem cell growth factor receptor Kit [K05091; EC 2.7.10.1]
FLT3 (126015636): receptor-type tyrosine-protein kinase FLT3 [K05092; EC 2.7.10.1]
FLT1 (126015921): vascular endothelial growth factor receptor 1 [K05096; EC 2.7.10.1]
FLT4 (126015747): vascular endothelial growth factor receptor 3 [K05097; EC 2.7.10.1]
KDR (126032296): vascular endothelial growth factor receptor 2 [K05098; EC 2.7.10.1]
MET (126004843): hepatocyte growth factor receptor isoform X1 [K05099; EC 2.7.10.1]
TEK (126004527): LOW QUALITY PROTEIN: angiopoietin-1 receptor [K05121; EC 2.7.10.1]
EPHA2 (126006516): ephrin type-A receptor 2 [K05103; EC 2.7.10.1]
GRB2 (126003551): growth factor receptor-bound protein 2 [K04364]
GAB1 (126004441): GRB2-associated-binding protein 1 [K09593]
GAB2 (126018145): GRB2-associated-binding protein 2 [K08091]
SHC1 (126020709): SHC-transforming protein 1 isoform X1 [K06279]
SHC2 (126030826): SHC-transforming protein 2 [K17447]
SHC3 (126003375): SHC-transforming protein 3 [K17448]
SHC4 (126020007): SHC-transforming protein 4 [K17449]
126002199: LOW QUALITY PROTEIN: tyrosine-protein phosphatase non-receptor type 11-like [K07293; EC 3.1.3.48]
PTPN11 (126031062): tyrosine-protein phosphatase non-receptor type 11 isoform X1 [K07293; EC 3.1.3.48]
SOS1 (126023864): son of sevenless homolog 1 isoform X1 [K03099]
SOS2 (125999018): son of sevenless homolog 2 [K03099]
PLCG1 (126017276): 1-phosphatidylinositol 4,5-bisphosphate phosphodiesterase gamma-1 isoform X1 [K01116; EC 3.1.4.11]
PLCG2 (126027269): 1-phosphatidylinositol 4,5-bisphosphate phosphodiesterase gamma-2 [K05859; EC 3.1.4.11]
RASGRP1 (126032385): RAS guanyl-releasing protein 1 [K04350]
RASGRP2 (126019028): RAS guanyl-releasing protein 2 isoform X1 [K12361]
RASGRP3 (126023857): LOW QUALITY PROTEIN: ras guanyl-releasing protein 3 [K12362]
RASGRP4 (126028506): RAS guanyl-releasing protein 4 [K12363]
126024149: tyrosine-protein kinase ZAP-70 [K07360; EC 2.7.10.2]
LAT (126029540): linker for activation of T-cells family member 1 [K07362]
HTR7 (125994875): 5-hydroxytryptamine receptor 7 [K04163]
GNB1 (126011605): guanine nucleotide-binding protein G(I)/G(S)/G(T) subunit beta-1 [K04536]
GNB2 (126031035): guanine nucleotide-binding protein G(I)/G(S)/G(T) subunit beta-2 [K04537]
GNB3 (126006589): guanine nucleotide-binding protein G(I)/G(S)/G(T) subunit beta-3 [K07825]
GNB4 (126012077): guanine nucleotide-binding protein subunit beta-4 [K04538]
GNB5 (126002081): guanine nucleotide-binding protein subunit beta-5 [K04539]
GNG2 (125999572): guanine nucleotide-binding protein G(I)/G(S)/G(O) subunit gamma-2 [K07826]
GNG3 (126017910): guanine nucleotide-binding protein G(I)/G(S)/G(O) subunit gamma-3 [K04540]
GNG4 (126030791): guanine nucleotide-binding protein G(I)/G(S)/G(O) subunit gamma-4 [K04541]
GNG5 (126005956): guanine nucleotide-binding protein G(I)/G(S)/G(O) subunit gamma-5 [K04542]
126026239: guanine nucleotide-binding protein G(I)/G(S)/G(O) subunit gamma-5 [K04542]
GNG7 (126031195): guanine nucleotide-binding protein G(I)/G(S)/G(O) subunit gamma-7 [K04543]
GNG8 (126028279): guanine nucleotide-binding protein G(I)/G(S)/G(O) subunit gamma-8 [K04544]
126020263: guanine nucleotide-binding protein G(I)/G(S)/G(O) subunit gamma-10-like [K04545]
126003829: guanine nucleotide-binding protein G(I)/G(S)/G(O) subunit gamma-10 [K04545]
126023960: guanine nucleotide-binding protein G(I)/G(S)/G(O) subunit gamma-10 [K04545]
GNG10 (126024701): guanine nucleotide-binding protein G(I)/G(S)/G(O) subunit gamma-10 [K04545]
126033760: guanine nucleotide-binding protein G(I)/G(S)/G(O) subunit gamma-10 [K04545]
125999484: guanine nucleotide-binding protein G(I)/G(S)/G(O) subunit gamma-10 [K04545]
126000312: guanine nucleotide-binding protein G(I)/G(S)/G(O) subunit gamma-10-like [K04545]
126010869: guanine nucleotide-binding protein G(I)/G(S)/G(O) subunit gamma-10 [K04545]
126010895: guanine nucleotide-binding protein G(I)/G(S)/G(O) subunit gamma-10-like [K04545]
126020118: guanine nucleotide-binding protein G(I)/G(S)/G(O) subunit gamma-10 [K04545]
GNG11 (126024681): guanine nucleotide-binding protein G(I)/G(S)/G(O) subunit gamma-11 [K04546]
GNG14 (126030830): putative guanine nucleotide-binding protein G(I)/G(S)/G(O) subunit gamma-14 [K04347]
GNG12 (126010822): guanine nucleotide-binding protein G(I)/G(S)/G(O) subunit gamma-12 [K04347]
GNG13 (126001569): guanine nucleotide-binding protein G(I)/G(S)/G(O) subunit gamma-13 [K04547]
GNGT1 (126024671): guanine nucleotide-binding protein G(T) subunit gamma-T1 [K04548]
GNGT2 (126020139): guanine nucleotide-binding protein G(I)/G(S)/G(O) subunit gamma-T2 [K04549]
PRKACA (126030328): cAMP-dependent protein kinase catalytic subunit alpha [K04345; EC 2.7.11.11]
PRKACB (126005939): cAMP-dependent protein kinase catalytic subunit beta isoform X1 [K04345; EC 2.7.11.11]
RASGRF1 (126022691): ras-specific guanine nucleotide-releasing factor 1 [K04349]
RASGRF2 (125997691): ras-specific guanine nucleotide-releasing factor 2 [K12326]
GRIN1 (126020805): LOW QUALITY PROTEIN: glutamate receptor ionotropic, NMDA 1 [K05208]
GRIN2A (126001222): glutamate receptor ionotropic, NMDA 2A [K05209]
GRIN2B (126022424): glutamate receptor ionotropic, NMDA 2B [K05210]
CALM1 (126003621): calmodulin-1 [K02183]
126013297: calmodulin-like protein 3 [K02183]
126013298: calmodulin-4-like [K02183]
CALM2 (126023953): calmodulin-2 [K02183]
CALML4 (126015982): calmodulin-like protein 4 [K02183]
126031280: calmodulin-1-like [K02183]
126001307: calmodulin-1-like [K02183]
CALM3 (126028268): calmodulin-3 [K02183]
HRAS (126019084): GTPase HRas [K02833]
KRAS (126022823): GTPase KRas isoform X1 [K07827]
NRAS (125997372): GTPase NRas [K07828]
MRAS (126012178): ras-related protein M-Ras [K07831]
RRAS (126027209): ras-related protein R-Ras [K07829]
RRAS2 (126018972): ras-related protein R-Ras2 [K07830]
NF1 (126007754): LOW QUALITY PROTEIN: neurofibromin [K08052]
RASA1 (126001889): ras GTPase-activating protein 1 [K04352]
RASA2 (126025533): ras GTPase-activating protein 2 [K08053]
RASA3 (126015557): ras GTPase-activating protein 3 isoform X1 [K12380]
RASA4B (126029604): ras GTPase-activating protein 4B [K17630]
SYNGAP1 (125996220): ras/Rap GTPase-activating protein SynGAP isoform X1 [K17631]
RASAL1 (126029501): rasGAP-activating-like protein 1 [K17632]
RALGPS2 (126013348): ras-specific guanine nucleotide-releasing factor RalGPS2 isoform X1 [K17633]
RASAL3 (126029416): RAS protein activator like-3 [K17634]
RASSF1 (126014079): ras association domain-containing protein 1 isoform X1 [K09850]
RASSF5 (126004546): ras association domain-containing protein 5 [K08015]
STK4 (126017350): serine/threonine-protein kinase 4 [K04411]
TIAM1 (126026136): LOW QUALITY PROTEIN: rho guanine nucleotide exchange factor TIAM1 [K05731]
RAC1 (126030488): ras-related C3 botulinum toxin substrate 1 isoform X1 [K04392]
RAC2 (126006381): ras-related C3 botulinum toxin substrate 2 [K07860]
RAC3 (126013731): ras-related C3 botulinum toxin substrate 3 [K07861]
PAK1 (126013242): serine/threonine-protein kinase PAK 1 [K04409; EC 2.7.11.1]
126017532: serine/threonine-protein kinase PAK 1-like [K04409; EC 2.7.11.1]
PAK2 (126012201): serine/threonine-protein kinase PAK 2 [K04410; EC 2.7.11.1]
126022427: serine/threonine-protein kinase PAK 2 [K04410; EC 2.7.11.1]
PAK3 (125999512): serine/threonine-protein kinase PAK 3 isoform X1 [K05733; EC 2.7.11.1]
PAK4 (126027603): serine/threonine-protein kinase PAK 4 [K05734; EC 2.7.11.1]
PAK5 (126018108): serine/threonine-protein kinase PAK 5 [K05736; EC 2.7.11.1]
PAK6 (126024722): serine/threonine-protein kinase PAK 6 [K05735; EC 2.7.11.1]
RHOA (126014129): LOW QUALITY PROTEIN: transforming protein RhoA [K04513]
PIK3CB (126012035): phosphatidylinositol 4,5-bisphosphate 3-kinase catalytic subunit beta isoform [K00922; EC 2.7.1.153]
PIK3CA (126012036): phosphatidylinositol 4,5-bisphosphate 3-kinase catalytic subunit alpha isoform [K00922; EC 2.7.1.153]
PIK3CD (126011501): phosphatidylinositol 4,5-bisphosphate 3-kinase catalytic subunit delta isoform [K00922; EC 2.7.1.153]
PIK3R2 (126030200): phosphatidylinositol 3-kinase regulatory subunit beta [K02649]
PIK3R3 (126011086): phosphatidylinositol 3-kinase regulatory subunit gamma isoform X1 [K02649]
PIK3R1 (126001552): LOW QUALITY PROTEIN: phosphatidylinositol 3-kinase regulatory subunit alpha [K02649]
AKT3 (126013417): RAC-gamma serine/threonine-protein kinase isoform X1 [K04456; EC 2.7.11.1]
AKT1 (126033346): RAC-alpha serine/threonine-protein kinase [K04456; EC 2.7.11.1]
AKT2 (126028133): RAC-beta serine/threonine-protein kinase [K04456; EC 2.7.11.1]
IKBKG (125999080): NF-kappa-B essential modulator isoform X1 [K07210]
CHUK (126033816): inhibitor of nuclear factor kappa-B kinase subunit alpha [K04467; EC 2.7.11.10]
IKBKB (126006407): inhibitor of nuclear factor kappa-B kinase subunit beta isoform X1 [K07209; EC 2.7.11.10]
NFKB1 (126027544): nuclear factor NF-kappa-B p105 subunit [K02580]
RELA (126019025): transcription factor p65 [K04735]
BAD (126017861): bcl2-associated agonist of cell death [K02158]
BCL2L1 (126017437): bcl-2-like protein 1 [K04570]
FOXO4 (125999208): forkhead box protein O4 isoform X1 [K12358]
RALGAPA1 (125998321): ral GTPase-activating protein subunit alpha-1 isoform X1 [K25768]
RALGAPA2 (126010737): ral GTPase-activating protein subunit alpha-2 [K25768]
RALGAPB (126017271): ral GTPase-activating protein subunit beta isoform X1 [K25769]
RALGDS (126009524): ral guanine nucleotide dissociation stimulator isoform X1 [K08732]
RGL1 (126013377): ral guanine nucleotide dissociation stimulator-like 1 isoform X1 [K17635]
RGL2 (125995678): ral guanine nucleotide dissociation stimulator-like 2 [K17636]
RALA (126020426): ras-related protein Ral-A [K07834]
RALB (126008878): ras-related protein Ral-B [K07835]
PLD1 (126011919): phospholipase D1 [K01115; EC 3.1.4.4]
PLD2 (126012160): phospholipase D2 [K01115; EC 3.1.4.4]
EXOC2 (125996164): exocyst complex component 2 [K17637]
TBK1 (126021869): serine/threonine-protein kinase TBK1 isoform X1 [K05410; EC 2.7.11.10]
REL (126024364): proto-oncogene c-Rel [K09254]
MAPK9 (126015663): mitogen-activated protein kinase 9 isoform X1 [K04440; EC 2.7.11.24]
MAPK10 (126032054): mitogen-activated protein kinase 10 isoform X1 [K04440; EC 2.7.11.24]
MAPK8 (126033690): mitogen-activated protein kinase 8 isoform X1 [K04440; EC 2.7.11.24]
RALBP1 (126003714): ralA-binding protein 1 [K08773]
125994825: cell division control protein 42 homolog [K04393]
126024665: LOW QUALITY PROTEIN: cell division control protein 42 homolog [K04393]
125998704: cell division control protein 42 homolog [K04393]
126018299: cell division control protein 42 homolog [K04393]
CDC42 (126011308): cell division control protein 42 homolog isoform X1 [K04393]
126028736: LOW QUALITY PROTEIN: cell division control protein 42 homolog [K04393]
AFDN (126024707): afadin isoform X1 [K05702]
SHOC2 (126033782): leucine-rich repeat protein SHOC-2 [K19613]
RAF1 (125998044): RAF proto-oncogene serine/threonine-protein kinase isoform X1 [K04366; EC 2.7.11.1]
MAP2K1 (126021920): dual specificity mitogen-activated protein kinase kinase 1 [K04368; EC 2.7.12.2]
MAP2K2 (126029670): dual specificity mitogen-activated protein kinase kinase 2 [K04369; EC 2.7.12.2]
MAPK3 (126029893): mitogen-activated protein kinase 3 [K04371; EC 2.7.11.24]
MAPK1 (126033704): mitogen-activated protein kinase 1 [K04371; EC 2.7.11.24]
PLA1A (126026202): phospholipase A1 member A [K13618; EC 3.1.1.111]
PLA2G3 (126029781): LOW QUALITY PROTEIN: group 3 secretory phospholipase A2 [K01047; EC 3.1.1.4]
126006641: phospholipase A2, membrane associated-like [K01047; EC 3.1.1.4]
PLA2G5 (126006644): phospholipase A2 group V [K01047; EC 3.1.1.4]
126006645: phospholipase A2, membrane associated-like [K01047; EC 3.1.1.4]
PLA2G12B (126030951): group XIIB secretory phospholipase A2-like protein [K01047; EC 3.1.1.4]
PLA2G2C (126006982): putative inactive group IIC secretory phospholipase A2 [K01047; EC 3.1.1.4]
PLA2G2F (126006983): group IIF secretory phospholipase A2 [K01047; EC 3.1.1.4]
PLA2G2D (126006984): group IID secretory phospholipase A2 [K01047; EC 3.1.1.4]
126006985: phospholipase A2, membrane associated-like [K01047; EC 3.1.1.4]
126006987: phospholipase A2, membrane associated-like [K01047; EC 3.1.1.4]
126006989: phospholipase A2, membrane associated-like [K01047; EC 3.1.1.4]
PLA2G2E (126006991): group IIE secretory phospholipase A2 [K01047; EC 3.1.1.4]
PLA2G1B (126001021): phospholipase A2 [K01047; EC 3.1.1.4]
126001022: phospholipase A2-like [K01047; EC 3.1.1.4]
126001611: group 10 secretory phospholipase A2-like [K01047; EC 3.1.1.4]
126001612: group 10 secretory phospholipase A2-like [K01047; EC 3.1.1.4]
PLA2G4A (126014260): cytosolic phospholipase A2 [K16342; EC 3.1.1.4]
PLA2G4B (126020067): cytosolic phospholipase A2 beta [K16342; EC 3.1.1.4]
PLA2G4D (126020108): cytosolic phospholipase A2 delta [K16342; EC 3.1.1.4]
PLA2G4F (126020233): cytosolic phospholipase A2 zeta [K16342; EC 3.1.1.4]
PLA2G4E (126020234): cytosolic phospholipase A2 epsilon [K16342; EC 3.1.1.4]
PLA2G6 (126006213): 85/88 kDa calcium-independent phospholipase A2 isoform X1 [K16343; EC 3.1.1.4]
126017864: phospholipase A and acyltransferase 3-like [K16817; EC 3.1.1.32, 3.1.1.4]
126018770: phospholipase A and acyltransferase 2-like [K16817; EC 3.1.1.32, 3.1.1.4]
ELK1 (125999215): ETS domain-containing protein Elk-1 [K04375]
ETS1 (126015652): protein C-ets-1 isoform X1 [K02678]
ETS2 (126025596): protein C-ets-2 isoform X1 [K21932]
BRAP (126031063): BRCA1-associated protein [K10632; EC 2.3.2.27]
KSR1 (126007850): LOW QUALITY PROTEIN: kinase suppressor of Ras 1 [K14958]
KSR2 (126030561): kinase suppressor of Ras 2 isoform X1 [K18529; EC 2.7.11.1]
RAPGEF5 (126025574): rap guanine nucleotide exchange factor 5 [K08019]
RAP1A (125997373): ras-related protein Rap-1A isoform X1 [K04353]
RAP1B (126021897): ras-related protein Rap-1b [K07836]
126006387: ras-related protein Rap-1b [K07836]
PLCE1 (126033783): 1-phosphatidylinositol 4,5-bisphosphate phosphodiesterase epsilon-1 [K05860; EC 3.1.4.11]
PRKCA (126017297): protein kinase C alpha type [K02677; EC 2.7.11.13]
PRKCB (126030861): protein kinase C beta type isoform X1 [K19662; EC 2.7.11.13]
PRKCG (126027978): protein kinase C gamma type [K19663; EC 2.7.11.13]
RIN1 (126018784): ras and Rab interactor 1 [K17638]
ABL1 (126009522): tyrosine-protein kinase ABL1 isoform X1 [K06619; EC 2.7.10.2]
ABL2 (126013362): tyrosine-protein kinase ABL2 [K08887; EC 2.7.10.2]
RAB5A (125997961): ras-related protein Rab-5A [K07887]
RAB5B (126023030): ras-related protein Rab-5B [K07888]
RAB5C (126019115): ras-related protein Rab-5C [K07889]
ARF6 (125999524): ADP-ribosylation factor 6 [K07941]

Compounds on the reference map, across all species:
GDP; GTP; Calcium cation; Diacylglycerol; 3',5'-Cyclic AMP; D-myo-Inositol 1,4,5-trisphosphate; Phosphatidylinositol-3,4,5-trisphosphate

Related pathways:
MAPK signaling pathway; Rap1 signaling pathway; Calcium signaling pathway; Endocytosis; PI3K-Akt signaling pathway; T cell receptor signaling pathway; Long-term potentiation; Regulation of actin cytoskeleton
